One subsystem of 2650158.4 (emmamglass/ProbioticsAndWomensHealth), a genome-scale metabolic model of Bacteroides luhongzhouii: 4 reactions and 3 genes.
The model file names no subsystems; reactions are grouped by the subsystem or pathway that their identifiers have in BiGG, VMH, KEGG or MetaCyc, so a group may be only a fragment of its pathway.
The model names genes by KEGG entries, such as boa:Bovatus_02705. These are probably homologs, not this organism's own genes.

1. 3-Sulfino-L-alanine carboxy-lyase, EC 4.1.1.15, 4.1.1.29
   H+ + 3-Sulfinoalanine → Hypotaurine + CO2  (cytosol)
   Genes: boa:Bovatus_02705

2. 3-Sulfo-L-Alanine Carboxy-Lyase (Taurine-Forming), EC 4.1.1.-, 4.1.1.15, 4.1.1.29
   H+ + L-Cysteate → Taurine + CO2  (cytosol)
   Genes: boa:Bovatus_02705

3. Acetate Kinase (Ec:2.7.2.1), EC 2.7.2.15
   ATP + Acetate ⇌ Acetylphosphate + ADP  (cytosol)
   Genes: bxy:BXY_29770

4. Acetyl-Coa:Phosphate Acetyltransferase, EC 2.3.1.8
   Phosphate + Acetyl-CoA ⇌ CoA + Acetylphosphate  (cytosol)
   Genes: bcae:A4V03_00525

Subsystem: Taurine and hypotaurine metabolism